Organism: Camponotus floridanus. Proteins placed by automatic annotation (unreviewed entries).

Sub-pathway: AMP from IMP
Step 1 of 2: adenylosuccinate synthase (EC 6.3.4.4). Genes: EAG_08174 (E2A7N5)
  IMP + L-aspartate + GTP = N(6)-(1,2-dicarboxyethyl)-AMP + GDP + phosphate + 2 H(+) [RHEA:15753]
Step 2 of 2: adenylosuccinate lyase (EC 4.3.2.2). Genes: EAG_07059 (E2ASU4)
  (2S)-2-[5-amino-1-(5-phospho-beta-D-ribosyl)imidazole-4-carboxamido]succinate = 5-amino-1-(5-phospho-beta-D-ribosyl)imidazole-4-carboxamide + fumarate [RHEA:23920]
  N(6)-(1,2-dicarboxyethyl)-AMP = fumarate + AMP [RHEA:16853]

Pathway: AMP biosynthesis via de novo pathway (purine metabolism) in Camponotus floridanus.
